A KEGG organism pathway
Organism: Geosporobacter ferrireducens (Prokaryotes > Bacteria > Clostridia > Geosporobacter)
Genes are placed on KEGG's reference pathway by orthology. The organism may not use every step.

Reaction sequence 1
1) Pyruvate => (S)-2-Acetolactate. (S)-2-Acetolactate + CO2 <=> 2 Pyruvate (R00226, EC 2.2.1.6). Catalysed by acetolactate synthase I/II/III large subunit: Gferi_05560, Gferi_13455, Gferi_15720, Gferi_19475; acetolactate synthase I/III small subunit: Gferi_05575, Gferi_15725.
2) (S)-2-Acetolactate <=> 3-Hydroxy-3-methyl-2-oxobutanoic acid (R05071, EC 1.1.1.86). Catalysed by ketol-acid reductoisomerase: Gferi_05570.
3) 3-Hydroxy-3-methyl-2-oxobutanoic acid <=> (R)-2,3-Dihydroxy-3-methylbutanoate. (R)-2,3-Dihydroxy-3-methylbutanoate + NADP+ <=> 3-Hydroxy-3-methyl-2-oxobutanoic acid + NADPH + H+ (R04440, EC 1.1.1.86). Catalysed by ketol-acid reductoisomerase: Gferi_05570.
- Alternative to steps 2-3: (S)-2-Acetolactate => (R)-2,3-Dihydroxy-3-methylbutanoate. (R)-2,3-Dihydroxy-3-methylbutanoate + NADP+ <=> (S)-2-Acetolactate + NADPH + H+ (R04439, EC 1.1.1.86). Catalysed by ketol-acid reductoisomerase: Gferi_05570.
4) (R)-2,3-Dihydroxy-3-methylbutanoate => 3-Methyl-2-oxobutanoic acid. (R)-2,3-Dihydroxy-3-methylbutanoate <=> 3-Methyl-2-oxobutanoic acid + H2O (R04441, EC 4.2.1.9). Catalysed by dihydroxy-acid dehydratase: Gferi_05565, Gferi_14400.
5) 3-Methyl-2-oxobutanoic acid => L-Valine. L-Valine + 2-Oxoglutarate <=> 3-Methyl-2-oxobutanoic acid + L-Glutamate (R01214, EC 2.6.1.42). Catalysed by branched-chain amino acid aminotransferase: Gferi_07335, Gferi_20615, Gferi_25405.
6) New starting compound: 2-Oxobutanoate => (S)-2-Aceto-2-hydroxybutanoate. Pyruvate + 2-Oxobutanoate <=> (S)-2-Aceto-2-hydroxybutanoate + CO2 (R08648, EC 2.2.1.6). Catalysed by acetolactate synthase I/II/III large subunit: Gferi_05560, Gferi_13455, Gferi_15720, Gferi_19475; acetolactate synthase I/III small subunit: Gferi_05575, Gferi_15725.
7) (S)-2-Aceto-2-hydroxybutanoate <=> (R)-3-Hydroxy-3-methyl-2-oxopentanoate (R05069, EC 1.1.1.86). Catalysed by ketol-acid reductoisomerase: Gferi_05570.
8) (R)-3-Hydroxy-3-methyl-2-oxopentanoate <=> (R)-2,3-Dihydroxy-3-methylpentanoate. (R)-2,3-Dihydroxy-3-methylpentanoate + NADP+ <=> (R)-3-Hydroxy-3-methyl-2-oxopentanoate + NADPH + H+ (R05068, EC 1.1.1.86). Catalysed by ketol-acid reductoisomerase: Gferi_05570.
9) (R)-2,3-Dihydroxy-3-methylpentanoate => (S)-3-Methyl-2-oxopentanoic acid. (R)-2,3-Dihydroxy-3-methylpentanoate <=> (S)-3-Methyl-2-oxopentanoic acid + H2O (R05070, EC 4.2.1.9). Catalysed by dihydroxy-acid dehydratase: Gferi_05565, Gferi_14400.
10) (S)-3-Methyl-2-oxopentanoic acid => L-Isoleucine. L-Isoleucine + 2-Oxoglutarate <=> (S)-3-Methyl-2-oxopentanoic acid + L-Glutamate (R02199, EC 2.6.1.42). Catalysed by branched-chain amino acid aminotransferase: Gferi_07335, Gferi_20615, Gferi_25405.

Reaction sequence 2
1) 3-Methyl-2-oxobutanoic acid + Acetyl-CoA => alpha-Isopropylmalate. alpha-Isopropylmalate + CoA <=> Acetyl-CoA + 3-Methyl-2-oxobutanoic acid + H2O (R01213, EC 2.3.3.13). Catalysed by 2-isopropylmalate synthase: Gferi_15730.
2) alpha-Isopropylmalate <=> (2R,3S)-3-Isopropylmalate. alpha-Isopropylmalate <=> 2-Isopropylmaleate + H2O (R03968, EC 4.2.1.33). Catalysed by 3-isopropylmalate/(R)-2-methylmalate dehydratase large subunit: Gferi_08470, Gferi_15735, Gferi_18205; 3-isopropylmalate/(R)-2-methylmalate dehydratase small subunit: Gferi_08465, Gferi_15740, Gferi_18210. Then: (2R,3S)-3-Isopropylmalate <=> 2-Isopropylmaleate + H2O (R04001, EC 4.2.1.33). Catalysed by 3-isopropylmalate/(R)-2-methylmalate dehydratase large subunit: Gferi_08470, Gferi_15735, Gferi_18205; 3-isopropylmalate/(R)-2-methylmalate dehydratase small subunit: Gferi_08465, Gferi_15740, Gferi_18210.
3) (2R,3S)-3-Isopropylmalate => 4-Methyl-2-oxopentanoate. (2R,3S)-3-Isopropylmalate + NAD+ <=> (2S)-2-Isopropyl-3-oxosuccinate + NADH + H+ (R04426, EC 1.1.1.85). Catalysed by 3-isopropylmalate dehydrogenase: Gferi_15745. Then: 4-Methyl-2-oxopentanoate + CO2 <=> (2S)-2-Isopropyl-3-oxosuccinate (R01652). Non-enzymatic.

Reaction sequence 3 (genes listed for only part of it)
1) Pyruvate => (R)-2-Methylmalate. Reaction R07399. No gene is listed for this step.
2) (R)-2-Methylmalate => 2-Methylmaleate. (R)-2-Methylmalate <=> 2-Methylmaleate + H2O (R03896, EC 4.2.1.35). Catalysed by 3-isopropylmalate/(R)-2-methylmalate dehydratase large subunit: Gferi_08470, Gferi_15735, Gferi_18205; 3-isopropylmalate/(R)-2-methylmalate dehydratase small subunit: Gferi_08465, Gferi_15740, Gferi_18210.
3) 2-Methylmaleate => D-erythro-3-Methylmalate. 2-Methylmaleate + H2O <=> D-erythro-3-Methylmalate (R03898, EC 4.2.1.35). Catalysed by 3-isopropylmalate/(R)-2-methylmalate dehydratase large subunit: Gferi_08470, Gferi_15735, Gferi_18205; 3-isopropylmalate/(R)-2-methylmalate dehydratase small subunit: Gferi_08465, Gferi_15740, Gferi_18210.
4) D-erythro-3-Methylmalate => 2-Oxobutanoate. 2-Oxobutanoate + CO2 + NADH + H+ <=> D-erythro-3-Methylmalate + NAD+ (R00994, EC 1.1.1.85). Catalysed by 3-isopropylmalate dehydrogenase: Gferi_15745.

Further reactions
- L-Threonine => 2-Oxobutanoate. L-Threonine <=> 2-Oxobutanoate + Ammonia (R00996, EC 4.3.1.19). Catalysed by threonine dehydratase: eutB (Gferi_03420), Gferi_15000.
- L-Leucine <=> 4-Methyl-2-oxopentanoate. L-Leucine + 2-Oxoglutarate <=> 4-Methyl-2-oxopentanoate + L-Glutamate (R01090, EC 2.6.1.42). Catalysed by branched-chain amino acid aminotransferase: Gferi_07335, Gferi_20615, Gferi_25405.

Compounds on the reference map, across all species
Pyruvate; Acetyl-CoA; 2-Oxobutanoate; L-Leucine; 3-Methyl-2-oxobutanoic acid; L-Valine; L-Threonine; 4-Methyl-2-oxopentanoate; L-Isoleucine; (S)-3-Methyl-2-oxopentanoic acid; 2-Methylmaleate; alpha-Isopropylmalate; (R)-2-Methylmalate; 2-Isopropylmaleate; 3-Hydroxy-3-methyl-2-oxobutanoic acid; (2S)-2-Isopropyl-3-oxosuccinate; (R)-2,3-Dihydroxy-3-methylbutanoate; (2R,3S)-3-Isopropylmalate; (S)-2-Aceto-2-hydroxybutanoate; (R)-2,3-Dihydroxy-3-methylpentanoate; (S)-2-Acetolactate; D-erythro-3-Methylmalate; (R)-3-Hydroxy-3-methyl-2-oxopentanoate

Name of this pathway: Valine, leucine and isoleucine biosynthesis - Geosporobacter ferrireducens
KEGG pathway gfe00290
Class: Metabolism > Amino acid metabolism

Modules complete in this genome
- Valine/isoleucine biosynthesis, pyruvate => valine / 2-oxobutanoate => isoleucine (M00019)
- Isoleucine biosynthesis, threonine => 2-oxobutanoate => isoleucine (M00570)
- Leucine biosynthesis, 2-oxoisovalerate => 2-oxoisocaproate (M00432)

Related pathways
- Glycine, serine and threonine metabolism; Valine, leucine and isoleucine degradation; Pyruvate metabolism
